Ubiquinone biosynthesis in Achromobacter pulmonis

Class: Cofactor biosynthesis. Proteins placed by automatic annotation (unreviewed entries).

Member: chorismate lyase (EC 4.1.3.40). Genes: ubiC (C1I89_00450, A0A2N8KN75), ubiC (LMG26788_03315, A0A6S7D9Y4)
  chorismate = 4-hydroxybenzoate + pyruvate [RHEA:16505]
Member: 4-hydroxybenzoate polyprenyltransferase (EC 2.5.1.39). Genes: ubiA (C1I89_24925, A0A2N8KCF7), ubiA (LMG26788_02888, A0A6S7D0E4)
  all-trans-octaprenyl diphosphate + 4-hydroxybenzoate = 4-hydroxy-3-(all-trans-octaprenyl)benzoate + diphosphate [RHEA:27782]
Member: 2-methoxy-6-polyprenyl-1,4-benzoquinol methylase (EC 2.1.1.201); demethylmenaquinone methyltransferase (EC 2.1.1.163). Genes: ubiE (C1I89_13595, A0A2N8KJ69), ubiE (LMG26788_00940, A0A6S7D6T7)
  a 2-methoxy-6-(all-trans-polyprenyl)benzene-1,4-diol + S-adenosyl-L-methionine = a 5-methoxy-2-methyl-3-(all-trans-polyprenyl)benzene-1,4-diol + S-adenosyl-L-homocysteine + H(+) [RHEA:28286]
  a 2-demethylmenaquinol + S-adenosyl-L-methionine = a menaquinol + S-adenosyl-L-homocysteine + H(+) [RHEA:42640]
Member: 4-hydroxy-3-polyprenylbenzoate decarboxylase (EC 4.1.1.98). Genes: ubiD (C1I89_16015, A0A2N8KGH6), ubiD (LMG26788_04453, A0A6S7EG95)
  a 4-hydroxy-3-(all-trans-polyprenyl)benzoate + H(+) = a 2-(all-trans-polyprenyl)phenol + CO2 [RHEA:41680]
Member: 3-demethylubiquinol 3-O-methyltransferase (EC 2.1.1.64); 2-polyprenyl-6-hydroxyphenol methylase (EC 2.1.1.222). Genes: ubiG (C1I89_23740, A0A2N8KEE2), ubiG (LMG26788_02199, A0A6S7CR88)
  a 3-demethylubiquinol + S-adenosyl-L-methionine = a ubiquinol + S-adenosyl-L-homocysteine + H(+) [RHEA:44380]
  a 3-(all-trans-polyprenyl)benzene-1,2-diol + S-adenosyl-L-methionine = a 2-methoxy-6-(all-trans-polyprenyl)phenol + S-adenosyl-L-homocysteine + H(+) [RHEA:31411]
Member: 3-demethoxyubiquinol 3-hydroxylase (EC 1.14.99.60). Genes: coq7 (C1I89_18145, A0A2N8KHI1), coq7 (LMG26788_01383, A0A6S7CME6)
  a 5-methoxy-2-methyl-3-(all-trans-polyprenyl)benzene-1,4-diol + AH2 + O2 = a 3-demethylubiquinol + A + H2O [RHEA:50908]
Other members. Genes: C1I89_27645 (A0A2N8KBG2), C1I89_13005 (A0A2N8KIW7), ubiJ (C1I89_13605, A0A2N8KJ77), C1I89_13610 (A0A2N8KJ92), ubiU (C1I89_01565, A0A2N8KNR2), ubiV (C1I89_01570, A0A2N8KNT5), ubiT (C1I89_01575, A0A2N8KNU8), ubiK (C1I89_04955, A0A2N8KQK5), ubiV (LMG26788_00641, A0A6S7C1E5), ubiT (LMG26788_00640, A0A6S7C2E9), ubiB (LMG26788_00937, A0A6S7C6I6), ubiJ (LMG26788_00938, A0A6S7C795), yhbU (LMG26788_00642, A0A6S7CFC1), ubiF (LMG26788_01067, A0A6S7CHA2), ubiH (LMG26788_02663, A0A6S7D6B9), ubiK (LMG26788_05011, A0A6S7EMZ1)
